# Protein translocation > plasmodesmata intercellular trafficking > regulatory protein (MPB2C)

Organism: Brassica rapa
Source: MapMan bin assignment (PLAZA 5.0)

Genes assigned to this bin (1):
- BraA10t44904Z

Identifier: 23.6.2
Parent bin: Protein translocation > plasmodesmata intercellular trafficking
